Trehalose biosynthesis in Streptomyces wuyuanensis

Class: Glycan biosynthesis. Proteins placed by automatic annotation (unreviewed entries).

Member: trehalose-phosphatase (EC 3.1.3.12). Genes: SAMN05444921_12810 (A0A1H0BSE4)
  alpha,alpha-trehalose 6-phosphate + H2O = alpha,alpha-trehalose + phosphate [RHEA:23420]
Other members. Genes: SAMN05444921_101294 (A0A1G9MUF2)
